A KEGG organism pathway
Organism: Cucurbita maxima (winter squash) (Eukaryotes > Plants > Eudicots > Cucumber family)
Genes are placed on KEGG's reference pathway by orthology. The organism may not use every step.

## Reactions
Plastoquinol + Oxidized plastocyanin => Plastoquinone + Reduced plastocyanin. Plastoquinol + 2 Oxidized plastocyanin + 2 H+ <=> Plastoquinone + 2 Reduced plastocyanin + 4 H+ (R03817, EC 7.1.1.6). Catalysed by cytochrome b6-f complex iron-sulfur subunit: 111486141, 111468309.
Plastoquinone + H2O => Plastoquinol + Oxygen. 2 H2O + 2 Plastoquinone + 4 hn <=> Oxygen + 2 Plastoquinol (R09503, EC 1.10.3.9). Catalysed by photosystem II P680 reaction center D1 protein: psbA (35588037); photosystem II P680 reaction center D2 protein: psbD (35588022).
Reduced plastocyanin + Oxidized ferredoxin => Oxidized plastocyanin + Reduced ferredoxin. Reduced plastocyanin + Oxidized ferredoxin + hn <=> Oxidized plastocyanin + Reduced ferredoxin (R09542, EC 1.97.1.12). Catalysed by photosystem I P700 chlorophyll a apoprotein A1: psaA (35588058); photosystem I P700 chlorophyll a apoprotein A2: psaB (35588007); photosystem I iron-sulfur center: psaC (35588018).

## Other genes on the map
111471957: uncharacterized protein LOC111471957 [K02704]
psbB (35588095): photosystem II 47 kDa protein [K02704]
111495713: uncharacterized protein LOC111495713 [K02704]
111474790: LOW QUALITY PROTEIN: uncharacterized protein LOC111474790 [K02705]
psbC (35588042): photosystem II 44 kDa protein [K02705]
psbE (35588093): photosystem II protein V [K02707]
psbF (35588110): photosystem II protein VI [K02708]
psbH (35588099): photosystem II protein H [K02709]
psbI (35587997): photosystem II protein I [K02710]
psbJ (35587994): photosystem II protein J [K02711]
psbK (35588050): photosystem II protein K [K02712]
psbL (35588079): photosystem II protein L [K02713]
psbM (35587993): photosystem II protein M [K02714]
111496980: oxygen-evolving enhancer protein 1, chloroplastic-like [K02716]
111478678: oxygen-evolving enhancer protein 1, chloroplastic [K02716]
111482574: oxygen-evolving enhancer protein 2, chloroplastic [K02717]
111489333: psbP-like protein 1, chloroplastic isoform X1 [K02717]
111487303: psbP-like protein 1, chloroplastic [K02717]
111481185: oxygen-evolving enhancer protein 2, chloroplastic-like [K02717]
111471370: photosynthetic NDH subunit of lumenal location 2, chloroplastic [K08901]
111480674: photosynthetic NDH subunit of lumenal location 3, chloroplastic [K08901]
111495474: oxygen-evolving enhancer protein 3-2, chloroplastic-like [K08901]
111490175: oxygen-evolving enhancer protein 3-2, chloroplastic-like [K08901]
111483357: photosystem II 10 kDa polypeptide, chloroplastic [K03541]
111487764: photosystem II 22 kDa protein, chloroplastic-like [K03542]
111489635: photosystem II 22 kDa protein, chloroplastic-like [K03542]
psbT (35588096): photosystem II protein T [K02718]
111488273: photosystem II reaction center W protein, chloroplastic-like [K02721]
111493586: photosystem II reaction center W protein, chloroplastic-like [K02721]
111497648: photosystem II reaction center W protein, chloroplastic-like isoform X1 [K02721]
111465720: photosystem II reaction center W protein, chloroplastic-like [K02721]
111493283: photosystem II core complex proteins psbY, chloroplastic-like [K02723]
psbZ (35588066): photosystem II protein Z [K02724]
111486175: photosystem II repair protein PSB27-H1, chloroplastic-like [K08902]
111468326: photosystem II repair protein PSB27-H1, chloroplastic-like [K08902]
111488181: photosystem II reaction center PSB28 protein, chloroplastic-like isoform X1 [K08903]
111498173: photosystem II reaction center PSB28 protein, chloroplastic-like [K08903]
111472237: photosystem I reaction center subunit II, chloroplastic-like [K02692]
111479135: photosystem I reaction center subunit II, chloroplastic [K02692]
111474178: photosystem I reaction center subunit II, chloroplastic-like [K02692]
111492471: photosystem I reaction center subunit IV, chloroplastic-like [K02693]
111465716: photosystem I reaction center subunit IV, chloroplastic-like [K02693]
111490506: photosystem I reaction center subunit III, chloroplastic [K02694]
111465131: photosystem I reaction center subunit V, chloroplastic-like [K08905]
111498528: photosystem I reaction center subunit V, chloroplastic-like [K08905]
111479056: photosystem I reaction center subunit VI, chloroplastic-like [K02695]
111492832: photosystem I reaction center subunit VI, chloroplastic-like [K02695]
psaI (35588090): photosystem I subunit VIII [K02696]
psaJ (35588070): photosystem I subunit IX [K02697]
111497453: photosystem I reaction center subunit psaK, chloroplastic-like [K02698]
111477837: photosystem I reaction center subunit psaK, chloroplastic-like [K02698]
111492490: photosystem I reaction center subunit XI, chloroplastic-like [K02699]
111465381: photosystem I reaction center subunit XI, chloroplastic [K02699]
111496916: photosystem I reaction center subunit N, chloroplastic isoform X1 [K02701]
111478101: photosystem I reaction center subunit N, chloroplastic-like [K02701]
111466617: LOW QUALITY PROTEIN: photosystem I subunit O-like [K14332]
111471677: photosystem I subunit O [K14332]
petA (35588033): cytochrome f [K02634]
111471339: LOW QUALITY PROTEIN: uncharacterized protein LOC111471339 [K02635]
petB (35588071): cytochrome b6 [K02635]
petD (35588102): cytochrome b6/f complex subunit IV [K02637]
petG (35588061): cytochrome b6/f complex subunit V [K02640]
petN (35588088): cytochrome b6/f complex subunit VIII [K03689]
111476724: plastocyanin [K02638]
111466612: uncharacterized protein LOC111466612 [K02639]
111483022: ferredoxin-A-like [K02639]
111489026: ferredoxin, root R-B2-like [K02639]
111491407: uncharacterized protein LOC111491407 [K02639]
111470650: uncharacterized protein LOC111470650 [K02639]
111479154: uncharacterized protein LOC111479154 [K02639]
111481826: ferredoxin-like [K02639]
111487329: ferredoxin, root R-B2-like [K02639]
111498621: ferredoxin--NADP reductase, leaf isozyme, chloroplastic [K02641; EC 1.18.1.2]
111478041: ferredoxin--NADP reductase, root isozyme, chloroplastic [K02641; EC 1.18.1.2]
111497114: cytochrome c6, chloroplastic [K08906]
atpE (35588017): ATP synthase CF1 epsilon subunit [K02114]
atpB (35588097): ATP synthase CF1 beta subunit [K02112; EC 7.1.2.2, 7.2.2.1]
111483294: ATP synthase gamma chain 1, chloroplastic-like [K02115]
111495459: ATP synthase gamma chain, chloroplastic [K02115]
111478692: ATP synthase gamma chain, chloroplastic-like [K02115]
atpA (35588006): ATP synthase CF1 alpha subunit [K02111; EC 7.1.2.2, 7.2.2.1]
111471401: ATP synthase subunit delta, chloroplastic-like [K02113]
111472044: ATP synthase subunit delta, chloroplastic-like [K02113]
111474715: ATP synthase delta chain, chloroplastic-like [K02113]
111473623: ATP synthase delta chain, chloroplastic-like [K02113]
atpF (35588060): ATP synthase CF0 B subunit [K02109]
111496318: ATP synthase subunit b', chloroplastic [K02109]
atpH (35588041): ATP synthase CF0 C subunit [K02110]
atpI (35587992): ATP synthase CF0 A subunit [K02108]

The pathway described above: Photosynthesis - Cucurbita maxima (winter squash)
KEGG pathway cmax00195
Class: Metabolism > Energy metabolism

## Modules complete in this genome
F-type ATPase, prokaryotes and chloroplasts (M00157)
Photosystem II (M00161)
Photosystem I (M00163)
